Regulon: Aradu.43K0P targets
Species: Arachis duranensis
Database: PlantRegMap
Method: promoter motif matches that lie in conserved elements or pass the FunTFBS conservation filter

Targets with a functional binding site (FunTFBS) (19):
Aradu.U9IPR, Aradu.3IM1W, Aradu.S1FS5, Aradu.942ZP, Aradu.E880U, Aradu.AF0JE, Aradu.EI543, Aradu.QX6TK, Aradu.GM5CI, Aradu.QL2WJ, Aradu.M2MY1, Aradu.D2J87, Aradu.CJJ6J, Aradu.262RH, Aradu.22C3R, Aradu.P6XC8, Aradu.42K79, Aradu.M11AR, Aradu.S6N02

Targets with a motif in a conserved element (159):
Aradu.IYJ7N, Aradu.M2IMN, Aradu.EI8LI, Aradu.X4QG0, Aradu.6FB0H, Aradu.L1FHQ, Aradu.QQF5Y, Aradu.L43WK, Aradu.L0QW1, Aradu.UPS4N, Aradu.W96YS, Aradu.3K1BX, Aradu.00Z8E, Aradu.3D7EY, Aradu.7P55W, Aradu.IN2W2, Aradu.A3A3K, Aradu.AM533, Aradu.MY712, Aradu.8361A, Aradu.UYK4J, Aradu.72WQ2, Aradu.86IQQ, Aradu.W3AUF, Aradu.UE7BN,
Aradu.Y62C6, Aradu.8NU6I, Aradu.AR3UR, Aradu.IY51P, Aradu.W2MG5, Aradu.M2MA9, Aradu.S6ZR1, Aradu.X7Z8C, Aradu.H7IC3, Aradu.914KV, Aradu.JWG5H, Aradu.G2YNI, Aradu.59L0J, Aradu.9G2S5, Aradu.A3YT5, Aradu.V8MJ9, Aradu.FGI7L, Aradu.R5P9I, Aradu.C5WCI, Aradu.CSH6U, Aradu.M4U01, Aradu.N8WG9, Aradu.3X1DE, Aradu.GF2Y3, Aradu.MR4N1,
Aradu.8W1TJ, Aradu.QZ7XW, Aradu.WW54U, Aradu.IWT7W, Aradu.6I571, Aradu.CK6H7, Aradu.VI60E, Aradu.DVL50, Aradu.E8BQZ, Aradu.PEP5T, Aradu.2BI4W, Aradu.ICS5J, Aradu.WD2CN, Aradu.1ZB11, Aradu.CU9HL, Aradu.1UD93, Aradu.T1D19, Aradu.V220X, Aradu.BY4US, Aradu.II8BV, Aradu.IY69R, Aradu.B5MSE, Aradu.BW8X0, Aradu.T56NH, Aradu.C7T3S,
Aradu.N1SWE, Aradu.YA6PI, Aradu.1L0RP, Aradu.R01LM, Aradu.FR1WN, Aradu.S5ZPW, Aradu.WF9M3, Aradu.0D47M, Aradu.NC61W, Aradu.FY8WC, Aradu.ZG6JN, Aradu.2BF40, Aradu.LDU5X, Aradu.718MJ, Aradu.7ZU9R, Aradu.Z0Z8T, Aradu.UIM5T, Aradu.D9BGT, Aradu.XZ2EW, Aradu.W51SD, Aradu.I5WF5, Aradu.UYR4V, Aradu.YZ2FS, Aradu.SYP8J, Aradu.L2J91,
Aradu.T2GU0, Aradu.3L7AF, Aradu.B2N8Q, Aradu.NE0BE, Aradu.FSK9A, Aradu.9MN88, Aradu.E2VTX, Aradu.M3LPX, Aradu.WF4KC, Aradu.DUB0K, Aradu.L75IP, Aradu.03GSH, Aradu.S1T5J, Aradu.E74TU, Aradu.AW0PQ, Aradu.YBK6Q, Aradu.W2S07, Aradu.SF8G0, Aradu.DLG8U, Aradu.F5Y3A, Aradu.0T57F, Aradu.35NHM, Aradu.9JN6B, Aradu.Q8PZQ, Aradu.PW4PJ,
Aradu.X3XEZ, Aradu.E6JAQ, Aradu.U77H9, Aradu.ISR38, Aradu.J4Y39, Aradu.JV5YL, Aradu.31RFE, Aradu.VVK9N, Aradu.9Y73E, Aradu.P5RDE, Aradu.208PX, Aradu.PM2HU, Aradu.04DG8, Aradu.UEF4U, Aradu.718FG, Aradu.VJR7N, Aradu.F7882, Aradu.54C3S, Aradu.ER2FJ, Aradu.IGS6P, Aradu.Z0T7N, Aradu.8H2B0, Aradu.0P4TC, Aradu.4XP3R, Aradu.N7M2I,
Aradu.KZY8I, Aradu.0EZ1S, Aradu.T2UPF, Aradu.RY508, Aradu.UI667, Aradu.80EN4, Aradu.G7QJB, Aradu.2DM5J, Aradu.X05LT
